Hypericibacter-adhaerens (paromita98/RECONSTRUCTION-OF-GENOME-SCALE-METABOLIC-MODEL): octane oxidation
Organism: Hypericibacter adhaerens
59 reactions and 40 genes.

1. 2,5-dioxopentanoate:NADP+ 5-oxidoreductase, EC 1.2.1.3, 1.1.1.70
   H2O + NADP + 2,5-Dioxopentanoate ⇌ 2 H+ + 2-Oxoglutarate + NADPH  (cytosol)
   Genes: NZ_CP042582_1_1089426_1090826 or NZ_CP042582_1_1453657_1452206 or NZ_CP042582_1_1991467_1992936 or NZ_CP042582_1_2425901_2427379 or NZ_CP042582_1_2951513_2950020 or NZ_CP042582_1_2965611_2967056 or NZ_CP042582_1_3060313_3058838 or NZ_CP042582_1_3361467_3360052 or NZ_CP042582_1_4032041_4030596 or NZ_CP042582_1_4076537_4075089 or NZ_CP042582_1_4664060_4662630 or NZ_CP042582_1_5062101_5063570 or NZ_CP042582_1_5118402_5119871 or NZ_CP042582_1_5321952_5320549 or NZ_CP042582_1_5355824_5357293 or NZ_CP042582_1_714560_713142 or NZ_CP042582_1_716219_714801 or NZ_CP042582_1_722173_720722 or NZ_CP042582_1_957143_958567

2. Acetaldehyde:NAD+ oxidoreductase, EC 1.2.1.5
   H2O + NAD + Acetaldehyde → 2 H+ + NADH + Acetate  (cytosol)
   Genes: NZ_CP042582_1_1089426_1090826 or NZ_CP042582_1_1453657_1452206 or NZ_CP042582_1_1991479_1992948 or NZ_CP042582_1_2425901_2427379 or NZ_CP042582_1_2951513_2950020 or NZ_CP042582_1_2965782_2967065 or NZ_CP042582_1_3060313_3058838 or NZ_CP042582_1_3361473_3360076 or NZ_CP042582_1_4032050_4030602 or NZ_CP042582_1_4076537_4075089 or NZ_CP042582_1_5062101_5063570 or NZ_CP042582_1_5118414_5119880 or NZ_CP042582_1_5355824_5357293 or NZ_CP042582_1_714560_713142 or NZ_CP042582_1_716219_714801 or NZ_CP042582_1_722167_720719 or NZ_CP042582_1_957101_958552

3. 3-aminopropanal:NAD+ oxidoreductase, EC 1.2.1.5
   2 H+ + NADH + beta-Alanine ⇌ H2O + NAD + 3-Aminopropanal  (cytosol)
   Genes: NZ_CP042582_1_1089426_1090826 or NZ_CP042582_1_1453657_1452206 or NZ_CP042582_1_1991479_1992948 or NZ_CP042582_1_2425901_2427379 or NZ_CP042582_1_2951513_2950020 or NZ_CP042582_1_2965602_2967047 or NZ_CP042582_1_3060313_3058838 or NZ_CP042582_1_3361473_3360076 or NZ_CP042582_1_4032050_4030602 or NZ_CP042582_1_4076537_4075089 or NZ_CP042582_1_5062101_5063570 or NZ_CP042582_1_5118402_5119871 or NZ_CP042582_1_5355824_5357293 or NZ_CP042582_1_714560_713142 or NZ_CP042582_1_716219_714801 or NZ_CP042582_1_722167_720719 or NZ_CP042582_1_957101_958552

4. Butanoate:CoA ligase (AMP-forming), EC 6.2.1.3
   ATP + CoA + Butyrate → PPi + H+ + AMP + Butyryl-CoA  (cytosol)
   Genes: NZ_CP042582_1_3287269_3285674

5. Palmitate:CoA ligase (AMP-forming), EC 6.2.1.3
   ATP + CoA + Palmitate → PPi + H+ + AMP + Palmitoyl-CoA  (cytosol)
   Genes: NZ_CP042582_1_3287269_3285674

6. D-Glyceraldehyde:NAD+ oxidoreductase, EC 1.2.1.3, 1.1.1.70
   H2O + NAD + D-Glyceraldehyde → 2 H+ + NADH + Glycerate  (cytosol)
   Genes: NZ_CP042582_1_1089426_1090826 or NZ_CP042582_1_1453657_1452206 or NZ_CP042582_1_1991488_1992942 or NZ_CP042582_1_2425901_2427379 or NZ_CP042582_1_2951513_2950020 or NZ_CP042582_1_2965602_2967047 or NZ_CP042582_1_3060313_3058838 or NZ_CP042582_1_3361467_3360052 or NZ_CP042582_1_4032050_4030602 or NZ_CP042582_1_4076537_4075089 or NZ_CP042582_1_5062143_5063585 or NZ_CP042582_1_5118402_5119871 or NZ_CP042582_1_5355824_5357293 or NZ_CP042582_1_714560_713142 or NZ_CP042582_1_716219_714801 or NZ_CP042582_1_722218_720725 or NZ_CP042582_1_957143_958567

7. 4-Aminobutyraldehyde:NAD+ oxidoreductase, EC 1.2.1.3, 1.1.1.70
   H2O + NADP + 4-Aminobutanal → 2 H+ + NADPH + GABA  (cytosol)
   Genes: NZ_CP042582_1_1089426_1090826 or NZ_CP042582_1_1453657_1452206 or NZ_CP042582_1_1991488_1992942 or NZ_CP042582_1_2425901_2427379 or NZ_CP042582_1_2951513_2950020 or NZ_CP042582_1_2965602_2967047 or NZ_CP042582_1_3060313_3058838 or NZ_CP042582_1_3361467_3360052 or NZ_CP042582_1_4032050_4030602 or NZ_CP042582_1_4076537_4075089 or NZ_CP042582_1_5062143_5063585 or NZ_CP042582_1_5118402_5119871 or NZ_CP042582_1_5355824_5357293 or NZ_CP042582_1_714560_713142 or NZ_CP042582_1_716219_714801 or NZ_CP042582_1_722218_720725 or NZ_CP042582_1_957143_958567

8. 4-aminobutanal:NAD+ 1-oxidoreductase, EC 1.2.1.3, 1.1.1.70
   H2O + NAD + 4-Aminobutanal → 2 H+ + NADH + GABA  (cytosol)
   Genes: NZ_CP042582_1_1089426_1090826 or NZ_CP042582_1_1453657_1452206 or NZ_CP042582_1_1991488_1992942 or NZ_CP042582_1_2425901_2427379 or NZ_CP042582_1_2951513_2950020 or NZ_CP042582_1_2965602_2967047 or NZ_CP042582_1_3060313_3058838 or NZ_CP042582_1_3361467_3360052 or NZ_CP042582_1_4032050_4030602 or NZ_CP042582_1_4076537_4075089 or NZ_CP042582_1_5062143_5063585 or NZ_CP042582_1_5118402_5119871 or NZ_CP042582_1_5355824_5357293 or NZ_CP042582_1_714560_713142 or NZ_CP042582_1_716219_714801 or NZ_CP042582_1_722173_720722 or NZ_CP042582_1_957143_958567

9. Indole-3-acetaldehyde:NAD+ oxidoreductase, EC 1.2.1.3, 1.1.1.70
   H2O + NAD + Indoleacetaldehyde ⇌ 2 H+ + NADH + Indoleacetate  (cytosol)
   Genes: NZ_CP042582_1_1089426_1090826 or NZ_CP042582_1_1453657_1452206 or NZ_CP042582_1_1991488_1992942 or NZ_CP042582_1_2425901_2427379 or NZ_CP042582_1_2951513_2950020 or NZ_CP042582_1_2965602_2967047 or NZ_CP042582_1_3060313_3058838 or NZ_CP042582_1_3361467_3360052 or NZ_CP042582_1_4032050_4030602 or NZ_CP042582_1_4076537_4075089 or NZ_CP042582_1_5062143_5063585 or NZ_CP042582_1_5118402_5119871 or NZ_CP042582_1_5355824_5357293 or NZ_CP042582_1_714560_713142 or NZ_CP042582_1_716219_714801 or NZ_CP042582_1_722218_720725 or NZ_CP042582_1_957143_958567

10. 2-Propyn-1-al:NAD+ oxidoreductase, EC 1.2.1.3, 1.1.1.70
   H2O + NAD + 2-Propyn-1-al ⇌ 2 H+ + NADH + Propynoate  (cytosol)
   Genes: NZ_CP042582_1_1089426_1090826 or NZ_CP042582_1_1453657_1452206 or NZ_CP042582_1_1991488_1992942 or NZ_CP042582_1_2425901_2427379 or NZ_CP042582_1_2951513_2950020 or NZ_CP042582_1_2965602_2967047 or NZ_CP042582_1_3060313_3058838 or NZ_CP042582_1_3361467_3360052 or NZ_CP042582_1_4032050_4030602 or NZ_CP042582_1_4076537_4075089 or NZ_CP042582_1_5062143_5063585 or NZ_CP042582_1_5118402_5119871 or NZ_CP042582_1_5355824_5357293 or NZ_CP042582_1_714560_713142 or NZ_CP042582_1_716219_714801 or NZ_CP042582_1_722218_720725 or NZ_CP042582_1_957143_958567

11. D-Glucuronolactone:NAD+ oxidoreductase, EC 1.2.1.3, 1.1.1.70
   2 H2O + NAD + Glucurone → 3 H+ + NADH + D-Glucarate  (cytosol)
   Genes: NZ_CP042582_1_1089426_1090826 or NZ_CP042582_1_1453657_1452206 or NZ_CP042582_1_1991488_1992942 or NZ_CP042582_1_2425901_2427379 or NZ_CP042582_1_2951513_2950020 or NZ_CP042582_1_2965602_2967047 or NZ_CP042582_1_3060313_3058838 or NZ_CP042582_1_3361467_3360052 or NZ_CP042582_1_4032050_4030602 or NZ_CP042582_1_4076537_4075089 or NZ_CP042582_1_5062143_5063585 or NZ_CP042582_1_5118402_5119871 or NZ_CP042582_1_5355824_5357293 or NZ_CP042582_1_714560_713142 or NZ_CP042582_1_716219_714801 or NZ_CP042582_1_722218_720725 or NZ_CP042582_1_957143_958567

12. 4-Trimethylammoniobutanal:NAD+ 1-oxidoreductase, EC 1.2.1.3, 1.1.1.70
   H2O + NAD + 4-Trimethylammoniobutanal ⇌ 2 H+ + NADH + gamma-butyrobetaine  (cytosol)
   Genes: NZ_CP042582_1_1089426_1090826 or NZ_CP042582_1_1453657_1452206 or NZ_CP042582_1_1991479_1992948 or NZ_CP042582_1_2425901_2427379 or NZ_CP042582_1_2951513_2950020 or NZ_CP042582_1_2965629_2967080 or NZ_CP042582_1_3060313_3058838 or NZ_CP042582_1_3361467_3360052 or NZ_CP042582_1_4032008_4030599 or NZ_CP042582_1_4076537_4075089 or NZ_CP042582_1_4664108_4662582 or NZ_CP042582_1_5062143_5063585 or NZ_CP042582_1_5118414_5119880 or NZ_CP042582_1_5321901_5320552 or NZ_CP042582_1_5355824_5357293 or NZ_CP042582_1_714560_713142 or NZ_CP042582_1_716219_714801 or NZ_CP042582_1_722155_720719 or NZ_CP042582_1_957143_958567

13. 3,4-Dihydroxyphenylacetaldehyde:NAD+ oxidoreductase, EC 1.2.1.29
   H2O + NAD + Protocatechuatealdehyde ⇌ 2 H+ + NADH + Homoprotocatechuate  (cytosol)
   Genes: NZ_CP042582_1_1089414_1090832 or NZ_CP042582_1_1453657_1452206 or NZ_CP042582_1_1991479_1992948 or NZ_CP042582_1_2425892_2427355 or NZ_CP042582_1_2951513_2950020 or NZ_CP042582_1_2965602_2967047 or NZ_CP042582_1_3060313_3058838 or NZ_CP042582_1_3361473_3360076 or NZ_CP042582_1_4032008_4030599 or NZ_CP042582_1_4076537_4075089 or NZ_CP042582_1_4664084_4662636 or NZ_CP042582_1_5062101_5063570 or NZ_CP042582_1_5118414_5119880 or NZ_CP042582_1_5355824_5357293 or NZ_CP042582_1_714560_713142 or NZ_CP042582_1_716219_714801 or NZ_CP042582_1_722167_720719 or NZ_CP042582_1_957101_958552

14. (S)-Methylmalonate semialdehyde:NAD+ oxidoreductase, EC 1.2.1.3, 1.1.1.70
   H2O + NAD + 3-Oxo-2-methylpropanoate ⇌ 2 H+ + NADH + Methylmalonate  (cytosol)
   Genes: NZ_CP042582_1_1089426_1090826 or NZ_CP042582_1_1453657_1452206 or NZ_CP042582_1_1991488_1992942 or NZ_CP042582_1_2425901_2427379 or NZ_CP042582_1_2951513_2950020 or NZ_CP042582_1_2965602_2967047 or NZ_CP042582_1_3060313_3058838 or NZ_CP042582_1_3361467_3360052 or NZ_CP042582_1_4032050_4030602 or NZ_CP042582_1_4076537_4075089 or NZ_CP042582_1_5062143_5063585 or NZ_CP042582_1_5118402_5119871 or NZ_CP042582_1_5355824_5357293 or NZ_CP042582_1_714560_713142 or NZ_CP042582_1_716219_714801 or NZ_CP042582_1_722218_720725 or NZ_CP042582_1_957143_958567

15. Imidazole acetaldehyde:NAD+ oxidoreductase, EC 1.2.1.3, 1.1.1.70
   H2O + NAD + Imidazole acetaldehyde ⇌ 2 H+ + NADH + 4-Imidazoleacetate  (cytosol)
   Genes: NZ_CP042582_1_1089426_1090826 or NZ_CP042582_1_1453657_1452206 or NZ_CP042582_1_1991488_1992942 or NZ_CP042582_1_2425901_2427379 or NZ_CP042582_1_2951513_2950020 or NZ_CP042582_1_2965602_2967047 or NZ_CP042582_1_3060313_3058838 or NZ_CP042582_1_3361467_3360052 or NZ_CP042582_1_4032050_4030602 or NZ_CP042582_1_4076537_4075089 or NZ_CP042582_1_5062143_5063585 or NZ_CP042582_1_5118402_5119871 or NZ_CP042582_1_5355824_5357293 or NZ_CP042582_1_714560_713142 or NZ_CP042582_1_716219_714801 or NZ_CP042582_1_722218_720725 or NZ_CP042582_1_957143_958567

16. 3alpha,7alpha-Dihydroxy-5beta-cholestan-26-al:NAD+ oxidoreductase, EC 1.2.1.3, 1.1.1.70
   H2O + NAD + 3alpha,7alpha-Dihydroxy-5beta-cholestan-26-al ⇌ 2 H+ + NADH + 3alpha,7alpha-Dihydroxy-5beta-cholestanate  (cytosol)
   Genes: NZ_CP042582_1_1089426_1090826 or NZ_CP042582_1_1453657_1452206 or NZ_CP042582_1_1991488_1992942 or NZ_CP042582_1_2425901_2427379 or NZ_CP042582_1_2951513_2950020 or NZ_CP042582_1_2965602_2967047 or NZ_CP042582_1_3060313_3058838 or NZ_CP042582_1_3361467_3360052 or NZ_CP042582_1_4032050_4030602 or NZ_CP042582_1_4076537_4075089 or NZ_CP042582_1_5062143_5063585 or NZ_CP042582_1_5118402_5119871 or NZ_CP042582_1_5355824_5357293 or NZ_CP042582_1_714560_713142 or NZ_CP042582_1_716219_714801 or NZ_CP042582_1_722218_720725 or NZ_CP042582_1_957143_958567

17. 3,4-Dihydroxymandelaldehyde:NAD+ oxidoreductase, EC 1.2.1.5
   H2O + NAD + 3,4-Dihydroxymandelaldehyde ⇌ 2 H+ + NADH + Dihydroxymandelic acid  (cytosol)
   Genes: NZ_CP042582_1_1089426_1090826 or NZ_CP042582_1_1453657_1452206 or NZ_CP042582_1_1991479_1992948 or NZ_CP042582_1_2425901_2427379 or NZ_CP042582_1_2951513_2950020 or NZ_CP042582_1_2965782_2967065 or NZ_CP042582_1_3060313_3058838 or NZ_CP042582_1_3361473_3360076 or NZ_CP042582_1_4032050_4030602 or NZ_CP042582_1_4076537_4075089 or NZ_CP042582_1_5062101_5063570 or NZ_CP042582_1_5118414_5119880 or NZ_CP042582_1_5355824_5357293 or NZ_CP042582_1_714560_713142 or NZ_CP042582_1_716219_714801 or NZ_CP042582_1_722167_720719 or NZ_CP042582_1_957101_958552

18. 3-Methoxy-4-hydroxyphenylglycolaldehyde:NAD+ oxidoreductase, EC 1.2.1.5
   H2O + NAD + 3-Methoxy-4-hydroxyphenylglycolaldehyde ⇌ 2 H+ + NADH + Vanillylmandelic acid  (cytosol)
   Genes: NZ_CP042582_1_1089426_1090826 or NZ_CP042582_1_1453657_1452206 or NZ_CP042582_1_1991479_1992948 or NZ_CP042582_1_2425901_2427379 or NZ_CP042582_1_2951513_2950020 or NZ_CP042582_1_2965782_2967065 or NZ_CP042582_1_3060313_3058838 or NZ_CP042582_1_3361473_3360076 or NZ_CP042582_1_4032050_4030602 or NZ_CP042582_1_4076537_4075089 or NZ_CP042582_1_5062101_5063570 or NZ_CP042582_1_5118414_5119880 or NZ_CP042582_1_5355824_5357293 or NZ_CP042582_1_714560_713142 or NZ_CP042582_1_716219_714801 or NZ_CP042582_1_722167_720719 or NZ_CP042582_1_957101_958552

19. 5-Hydroxyindoleacetaldehyde:NAD+ oxidoreductase, EC 1.2.1.3, 1.1.1.70
   H2O + NAD + 5-Hydroxyindoleacetaldehyde ⇌ 2 H+ + NADH + 5-Hydroxyindoleacetate  (cytosol)
   Genes: NZ_CP042582_1_1089426_1090826 or NZ_CP042582_1_1453657_1452206 or NZ_CP042582_1_1991488_1992942 or NZ_CP042582_1_2425901_2427379 or NZ_CP042582_1_2951513_2950020 or NZ_CP042582_1_2965602_2967047 or NZ_CP042582_1_3060313_3058838 or NZ_CP042582_1_3361467_3360052 or NZ_CP042582_1_4032050_4030602 or NZ_CP042582_1_4076537_4075089 or NZ_CP042582_1_5062143_5063585 or NZ_CP042582_1_5118402_5119871 or NZ_CP042582_1_5355824_5357293 or NZ_CP042582_1_714560_713142 or NZ_CP042582_1_716219_714801 or NZ_CP042582_1_722218_720725 or NZ_CP042582_1_957143_958567

20. N4-Acetylaminobutanal:NAD+ oxidoreductase, EC 1.2.1.3, 1.1.1.70
   H2O + NAD + N4-Acetylaminobutanal ⇌ 2 H+ + NADH + 4-Acetamidobutanoate  (cytosol)
   Genes: NZ_CP042582_1_1089426_1090826 or NZ_CP042582_1_1453657_1452206 or NZ_CP042582_1_1991488_1992942 or NZ_CP042582_1_2425901_2427379 or NZ_CP042582_1_2951513_2950020 or NZ_CP042582_1_2965602_2967047 or NZ_CP042582_1_3060313_3058838 or NZ_CP042582_1_3361467_3360052 or NZ_CP042582_1_4032050_4030602 or NZ_CP042582_1_4076537_4075089 or NZ_CP042582_1_5062143_5063585 or NZ_CP042582_1_5118402_5119871 or NZ_CP042582_1_5355824_5357293 or NZ_CP042582_1_714560_713142 or NZ_CP042582_1_716219_714801 or NZ_CP042582_1_722218_720725 or NZ_CP042582_1_957143_958567

21. Chloroacetaldehyde:NAD+ oxidoreductase, EC 1.2.1.3, 1.1.1.70
   H2O + NAD + 2-Chloroethanal ⇌ 2 H+ + NADH + Chloroacetic acid  (cytosol)
   Genes: NZ_CP042582_1_1089426_1090826 or NZ_CP042582_1_1453657_1452206 or NZ_CP042582_1_1991488_1992942 or NZ_CP042582_1_2425901_2427379 or NZ_CP042582_1_2951513_2950020 or NZ_CP042582_1_2965602_2967047 or NZ_CP042582_1_3060313_3058838 or NZ_CP042582_1_3361467_3360052 or NZ_CP042582_1_4032050_4030602 or NZ_CP042582_1_4076537_4075089 or NZ_CP042582_1_5062143_5063585 or NZ_CP042582_1_5118402_5119871 or NZ_CP042582_1_5355824_5357293 or NZ_CP042582_1_714560_713142 or NZ_CP042582_1_716219_714801 or NZ_CP042582_1_722218_720725 or NZ_CP042582_1_957143_958567

22. Aldehyde:NAD+ oxidoreductase, EC 1.2.1.3, 1.1.1.70
   H2O + NAD + Perillaldehyde ⇌ 2 H+ + NADH + Perillic acid  (cytosol)
   Genes: NZ_CP042582_1_1089426_1090826 or NZ_CP042582_1_1453657_1452206 or NZ_CP042582_1_1991488_1992942 or NZ_CP042582_1_2425901_2427379 or NZ_CP042582_1_2951513_2950020 or NZ_CP042582_1_2965602_2967047 or NZ_CP042582_1_3060313_3058838 or NZ_CP042582_1_3361467_3360052 or NZ_CP042582_1_4032050_4030602 or NZ_CP042582_1_4076537_4075089 or NZ_CP042582_1_5062143_5063585 or NZ_CP042582_1_5118402_5119871 or NZ_CP042582_1_5355824_5357293 or NZ_CP042582_1_714560_713142 or NZ_CP042582_1_716219_714801 or NZ_CP042582_1_722218_720725 or NZ_CP042582_1_957143_958567

23. Arachidonic acid:oxygen 1-oxidoreductase, EC 1.14.15.3
   H+ + O2 + NADPH + Arachidonate → H2O + NADP + 20-HETE  (cytosol)

24. FACOAL140(ISO), EC 6.2.1.3
   ATP + CoA + fa1 → PPi + AMP + fa1coa  (cytosol)
   Genes: NZ_CP042582_1_3287269_3285674

25. FACOAL150(anteiso), EC 6.2.1.3
   ATP + CoA + fa4 → PPi + AMP + fa4coa  (cytosol)
   Genes: NZ_CP042582_1_3287269_3285674

26. FACOAL150(ISO), EC 6.2.1.3
   ATP + CoA + fa3 → PPi + AMP + fa3coa  (cytosol)
   Genes: NZ_CP042582_1_3287269_3285674

27. FACOAL160(ISO), EC 6.2.1.3
   ATP + CoA + fa6 → PPi + AMP + fa6coa  (cytosol)
   Genes: NZ_CP042582_1_3287269_3285674

28. FACOAL170(anteiso), EC 6.2.1.3
   ATP + CoA + fa12 → PPi + AMP + fa12coa  (cytosol)
   Genes: NZ_CP042582_1_3287269_3285674

29. FACOAL170(ISO), EC 6.2.1.3
   ATP + CoA + fa11 → PPi + AMP + fa11coa  (cytosol)
   Genes: NZ_CP042582_1_3287269_3285674

30. acyl-coenzyme A ligase, EC 6.2.1.3
   ATP + CoA + Myristic acid → PPi + H+ + AMP + Myristoyl-CoA  (cytosol)
   Genes: NZ_CP042582_1_3287269_3285674

31. Rubredoxin:NAD+ oxidoreductase, EC 1.18.1.3
   H+ + NAD + 2 Reduced rubredoxin ⇌ NADH + 2 Oxidized rubredoxin  (cytosol)
   Genes: NZ_CP042582_1_3354409_3353195

32. Octane,reduced-rubredoxin:oxygen 1-oxidoreductase, EC 1.14.15.3
   2 H+ + O2 + 2 Reduced rubredoxin + Octane → H2O + 2 Oxidized rubredoxin + 1-Octanol  (cytosol)

33. fatty-acid-CoA ligase (decanoate transport via vectoral Co-A coupling), EC 6.2.1.3
   ATP [cytosol] + CoA [cytosol] + H+ [extracellular space] + Decanoate [extracellular space] → PPi [cytosol] + 2 H+ [cytosol] + AMP [cytosol] + Decanoyl-CoA [cytosol]
   Genes: NZ_CP042582_1_3287269_3285674

34. fatty-acid-CoA ligase (dodecanoate transport via vectoral Co-A coupling), EC 6.2.1.3
   ATP [cytosol] + CoA [cytosol] + H+ [extracellular space] + ddca [extracellular space] → PPi [cytosol] + 2 H+ [cytosol] + AMP [cytosol] + Lauroyl-CoA [cytosol]
   Genes: NZ_CP042582_1_3287269_3285674

35. fatty-acid-CoA ligase (tetradecanoate transport via vectoral Co-A coupling), EC 6.2.1.3
   ATP [cytosol] + CoA [cytosol] + H+ [extracellular space] + Myristic acid [extracellular space] → PPi [cytosol] + 2 H+ [cytosol] + AMP [cytosol] + Myristoyl-CoA [cytosol]
   Genes: NZ_CP042582_1_3287269_3285674

36. fatty-acid-CoA ligase (tetradecenoate transport via vectoral Co-A coupling), EC 6.2.1.3
   ATP [cytosol] + CoA [cytosol] + H+ [extracellular space] + tetradecenoate [extracellular space] → PPi [cytosol] + H+ [cytosol] + AMP [cytosol] + Tetradecenoyl-CoA [cytosol]
   Genes: NZ_CP042582_1_3287269_3285674

37. fatty-acid-CoA ligase (hexadecanoate transport via vectoral Co-A coupling), EC 6.2.1.3
   ATP [cytosol] + CoA [cytosol] + H+ [extracellular space] + Palmitate [extracellular space] → PPi [cytosol] + 2 H+ [cytosol] + AMP [cytosol] + Palmitoyl-CoA [cytosol]
   Genes: NZ_CP042582_1_3287269_3285674

38. fatty-acid-CoA ligase (hexadecenoate transport via vectoral Co-A coupling), EC 6.2.1.3
   ATP [cytosol] + CoA [cytosol] + H+ [extracellular space] + hexadecenoate [extracellular space] → PPi [cytosol] + H+ [cytosol] + AMP [cytosol] + Hexadecenoyl-CoA [cytosol]
   Genes: NZ_CP042582_1_3287269_3285674

39. fatty-acid-CoA ligase (octadecanoate transport via vectoral Co-A coupling), EC 6.2.1.3
   ATP [cytosol] + CoA [cytosol] + H+ [extracellular space] + ocdca [extracellular space] → PPi [cytosol] + 2 H+ [cytosol] + AMP [cytosol] + strcoa [cytosol]
   Genes: NZ_CP042582_1_3287269_3285674

40. fatty-acid-CoA ligase (octadecenoate transport via vectoral Co-A coupling), EC 6.2.1.3
   ATP [cytosol] + CoA [cytosol] + H+ [extracellular space] + octadecenoate [extracellular space] → PPi [cytosol] + H+ [cytosol] + AMP [cytosol] + Octadecenoyl-CoA [cytosol]
   Genes: NZ_CP042582_1_3287269_3285674

41. fatty-acid-CoA ligase (hexanoate transport via vectoral Co-A coupling), EC 6.2.1.3
   ATP [cytosol] + CoA [cytosol] + H+ [extracellular space] + Hexanoate [extracellular space] → PPi [cytosol] + 2 H+ [cytosol] + AMP [cytosol] + Hexanoyl-CoA [cytosol]
   Genes: NZ_CP042582_1_3287269_3285674

42. fatty-acid-CoA ligase (octanoate transport via vectoral Co-A coupling), EC 6.2.1.3
   ATP [cytosol] + CoA [cytosol] + H+ [extracellular space] + octanoate [extracellular space] → PPi [cytosol] + 2 H+ [cytosol] + AMP [cytosol] + Octanoyl-CoA [cytosol]
   Genes: NZ_CP042582_1_3287269_3285674

43. fatty-acid--CoA ligase (octadecynoate), EC 6.2.1.3
   ATP + CoA + octadecynoate → PPi + AMP + Octadecynoyl-CoA  (cytosol)
   Genes: NZ_CP042582_1_3287269_3285674

44. acyl-coenzyme A ligase, EC 6.2.1.3
   ATP + CoA + ocdca → PPi + H+ + AMP + strcoa  (cytosol)
   Genes: NZ_CP042582_1_3287269_3285674

45. acyl-coenzyme A ligase, EC 6.2.1.3
   ATP + CoA + ddca → PPi + H+ + AMP + Lauroyl-CoA  (cytosol)
   Genes: NZ_CP042582_1_3287269_3285674

46. fatty-acid--CoA ligase (decanoate), peroxisomal, EC 6.2.1.3
   ATP + CoA + Decanoate → PPi + H+ + AMP + Decanoyl-CoA  (cytosol)
   Genes: NZ_CP042582_1_3287269_3285674

47. 1-octanal dehydrogenase (NAD+), EC 1.2.1.3, 1.1.1.70
   H2O + NAD + octanal ⇌ 2 H+ + NADH + octanoate  (cytosol)
   Genes: NZ_CP042582_1_1089426_1090826 or NZ_CP042582_1_1453657_1452206 or NZ_CP042582_1_1991488_1992942 or NZ_CP042582_1_2425901_2427379 or NZ_CP042582_1_2951513_2950020 or NZ_CP042582_1_2965602_2967047 or NZ_CP042582_1_3060313_3058838 or NZ_CP042582_1_3361467_3360052 or NZ_CP042582_1_4032050_4030602 or NZ_CP042582_1_4076537_4075089 or NZ_CP042582_1_5062143_5063585 or NZ_CP042582_1_5118402_5119871 or NZ_CP042582_1_5355824_5357293 or NZ_CP042582_1_714560_713142 or NZ_CP042582_1_716219_714801 or NZ_CP042582_1_722218_720725 or NZ_CP042582_1_957143_958567

48. octanoyl-CoA ligase, EC 6.2.1.3
   ATP + CoA + octanoate → PPi + H+ + AMP + Octanoyl-CoA  (cytosol)
   Genes: NZ_CP042582_1_3287269_3285674

49. fatty aldehyde dehydrogenase, EC 1.2.1.3, 1.1.1.70
   H2O + NAD + 1-Octanal ⇌ 2 H+ + NADH + octanoate  (cytosol)
   Genes: NZ_CP042582_1_1089426_1090826 or NZ_CP042582_1_1453657_1452206 or NZ_CP042582_1_1991488_1992942 or NZ_CP042582_1_2425901_2427379 or NZ_CP042582_1_2951513_2950020 or NZ_CP042582_1_2965602_2967047 or NZ_CP042582_1_3060313_3058838 or NZ_CP042582_1_3361467_3360052 or NZ_CP042582_1_4032050_4030602 or NZ_CP042582_1_4076537_4075089 or NZ_CP042582_1_5062143_5063585 or NZ_CP042582_1_5118402_5119871 or NZ_CP042582_1_5355824_5357293 or NZ_CP042582_1_714560_713142 or NZ_CP042582_1_716219_714801 or NZ_CP042582_1_722218_720725 or NZ_CP042582_1_957143_958567

50. fatty-acid--CoA ligase (Iso-C16:1), EC 6.2.1.3
   ATP + CoA + Fatty acid (Iso-C16:1) ⇌ PPi + H+ + AMP + Iso-C16:1 CoA  (cytosol)
   Genes: NZ_CP042582_1_3287269_3285674

51. fatty-acid--CoA ligase (anteiso-C17:1), EC 6.2.1.3
   ATP + CoA + Fatty acid (Anteiso-C17:1) ⇌ PPi + H+ + AMP + Anteiso-C17:1 CoA  (cytosol)
   Genes: NZ_CP042582_1_3287269_3285674

52. fatty-acid--CoA ligase (Iso-C17:1), EC 6.2.1.3
   ATP + CoA + Fatty acid (Iso-C17:1) ⇌ PPi + H+ + AMP + Iso-C17:1 CoA  (cytosol)
   Genes: NZ_CP042582_1_3287269_3285674

53. fatty-acid--CoA ligase (Iso-C14:0), EC 6.2.1.3
   ATP + CoA + fa1 → PPi + AMP + Iso-C14:0 CoA  (cytosol)
   Genes: NZ_CP042582_1_3287269_3285674

54. fatty-acid--CoA ligase (anteiso-C15:0), EC 6.2.1.3
   ATP + CoA + fa4 → PPi + AMP + Anteiso-C15:0 CoA  (cytosol)
   Genes: NZ_CP042582_1_3287269_3285674

55. fatty-acid--CoA ligase (Iso-C15:0), EC 6.2.1.3
   ATP + CoA + fa3 → PPi + AMP + Iso-C15:0 CoA  (cytosol)
   Genes: NZ_CP042582_1_3287269_3285674

56. fatty-acid--CoA ligase (Iso-C16:0), EC 6.2.1.3
   ATP + CoA + fa6 → PPi + AMP + Iso-C16:0 CoA  (cytosol)
   Genes: NZ_CP042582_1_3287269_3285674

57. fatty-acid--CoA ligase (Iso-C17:0), EC 6.2.1.3
   ATP + CoA + fa11 → PPi + AMP + Iso-C17:0 CoA  (cytosol)
   Genes: NZ_CP042582_1_3287269_3285674

58. acyl coa transferase (c18:1(c9)), EC 6.2.1.3
   ATP + CoA + Oleate → PPi + H+ + AMP + cis-octadec-9-enoyl-coa  (cytosol)
   Genes: NZ_CP042582_1_3287269_3285674

59. 3-Butyn-1-al:NAD+ oxidoreductase, EC 1.2.1.3, 1.1.1.70
   H2O + NAD + 3-Butyn-1-al ⇌ 2 H+ + NADH + 3-Butynoate  (cytosol)
   Genes: NZ_CP042582_1_1089426_1090826 or NZ_CP042582_1_1453657_1452206 or NZ_CP042582_1_1991488_1992942 or NZ_CP042582_1_2425901_2427379 or NZ_CP042582_1_2951513_2950020 or NZ_CP042582_1_2965602_2967047 or NZ_CP042582_1_3060313_3058838 or NZ_CP042582_1_3361467_3360052 or NZ_CP042582_1_4032050_4030602 or NZ_CP042582_1_4076537_4075089 or NZ_CP042582_1_5062143_5063585 or NZ_CP042582_1_5118402_5119871 or NZ_CP042582_1_5355824_5357293 or NZ_CP042582_1_714560_713142 or NZ_CP042582_1_716219_714801 or NZ_CP042582_1_722218_720725 or NZ_CP042582_1_957143_958567

Genes: NZ_CP042582_1_1089426_1090826, NZ_CP042582_1_1453657_1452206, NZ_CP042582_1_1991467_1992936, NZ_CP042582_1_2425901_2427379, NZ_CP042582_1_2951513_2950020, NZ_CP042582_1_2965611_2967056, NZ_CP042582_1_3060313_3058838, NZ_CP042582_1_3361467_3360052, NZ_CP042582_1_4032041_4030596, NZ_CP042582_1_4076537_4075089, NZ_CP042582_1_4664060_4662630, NZ_CP042582_1_5062101_5063570, NZ_CP042582_1_5118402_5119871, NZ_CP042582_1_5321952_5320549, NZ_CP042582_1_5355824_5357293, NZ_CP042582_1_714560_713142, NZ_CP042582_1_716219_714801, NZ_CP042582_1_722173_720722, NZ_CP042582_1_957143_958567, NZ_CP042582_1_1991479_1992948, NZ_CP042582_1_2965782_2967065, NZ_CP042582_1_3361473_3360076, NZ_CP042582_1_4032050_4030602, NZ_CP042582_1_5118414_5119880, NZ_CP042582_1_722167_720719, NZ_CP042582_1_957101_958552, NZ_CP042582_1_2965602_2967047, NZ_CP042582_1_3287269_3285674, NZ_CP042582_1_1991488_1992942, NZ_CP042582_1_5062143_5063585, NZ_CP042582_1_722218_720725, NZ_CP042582_1_2965629_2967080, NZ_CP042582_1_4032008_4030599, NZ_CP042582_1_4664108_4662582, NZ_CP042582_1_5321901_5320552, NZ_CP042582_1_722155_720719, NZ_CP042582_1_1089414_1090832, NZ_CP042582_1_2425892_2427355, NZ_CP042582_1_4664084_4662636, NZ_CP042582_1_3354409_3353195